Organism: Marchantia polymorpha
Source: MapMan bin assignment (PLAZA 5.0)

NADPH:cytochrome reductase (1):
Mapoly0159s0022

MapMan bin: Cell wall organisation > lignin > monolignol biosynthesis > Cyt-P450 hydroxylase electron supply
Identifier: 21.6.1.10
Parent bin: Cell wall organisation > lignin > monolignol biosynthesis
Child terms with annotated genes: Cell wall organisation > lignin > monolignol biosynthesis > Cyt-P450 hydroxylase electron supply > NADPH:cytochrome P450 reductase (CPR) (1)
